Glycolate biosynthesis in Methylorubrum rhodinum

Class: Organic acid metabolism. Proteins placed by automatic annotation (unreviewed entries).

Sub-pathway: glycolate from 2-phosphoglycolate
Step 1 of 1: phosphoglycolate phosphatase (EC 3.1.3.18). Genes: HNR00_001587 (A0A840ZGG8)
  2-phosphoglycolate + H2O = glycolate + phosphate [RHEA:14369]
